Cstl1
Organism: Mus musculus (translated from human by orthology)
Evidence: text mining, prediction, high-throughput screens or automatic expansion of pathway diagrams; not curated as such by hand
Identifier: Q80Y72
Protein name: Cystatin-like 1

Text-mined or predicted regulation:
1. Transcription factors without a cited paper, each regulates transcription of Cstl1: Cebpa, Ctcf, Hnf4a [PAZAR, DoRothEA confidence D]